Tetrahydrofolate interconversion in Streptomyces broussonetiae

Class: One-carbon metabolism. Proteins placed by automatic annotation (unreviewed entries).

Member: glycine hydroxymethyltransferase (EC 2.1.2.1). Genes: glyA (GQF42_29940, A0A6I6N656), glyA (GQF42_26780, A0A6I6N8Y1), glyA (GQF42_41655, A0A6I6NL46)
  (6R)-5,10-methylene-5,6,7,8-tetrahydrofolate + glycine + H2O = (6S)-5,6,7,8-tetrahydrofolate + L-serine [RHEA:15481]
Member: methylenetetrahydrofolate reductase (NADH) (EC 1.5.1.54); methylenetetrahydrofolate reductase [NAD(P)H] (EC 1.5.1.20). Genes: metF (GQF42_13505, A0A6I6N6L7)
  (6S)-5-methyl-5,6,7,8-tetrahydrofolate + NAD(+) = (6R)-5,10-methylene-5,6,7,8-tetrahydrofolate + NADH + H(+) [RHEA:19821]
Member: methylenetetrahydrofolate dehydrogenase (NADP(+)) (EC 1.5.1.5); methenyltetrahydrofolate cyclohydrolase (EC 3.5.4.9). Genes: folD (GQF42_39535, A0A6I6NCJ2)
  (6R)-5,10-methylene-5,6,7,8-tetrahydrofolate + NADP(+) = (6R)-5,10-methenyltetrahydrofolate + NADPH [RHEA:22812]
  (6R)-5,10-methenyltetrahydrofolate + H2O = (6R)-10-formyltetrahydrofolate + H(+) [RHEA:23700]
Member: methenyltetrahydrofolate cyclohydrolase (EC 3.5.4.9); methylenetetrahydrofolate dehydrogenase (NADP(+)) (EC 1.5.1.5). Genes: folD (GQF42_26680, A0A6I6N4F1)
  (6R)-5,10-methenyltetrahydrofolate + H2O = (6R)-10-formyltetrahydrofolate + H(+) [RHEA:23700]
  (6R)-5,10-methylene-5,6,7,8-tetrahydrofolate + NADP(+) = (6R)-5,10-methenyltetrahydrofolate + NADPH [RHEA:22812]
Other members. Genes: GQF42_34415 (A0A6I6N877)
